[NiFe] hydrogenase maturation in Pyrococcus horikoshii OT3

Class: Protein modification. Proteins placed by automatic annotation (unreviewed entries).

Member. Genes: PH0897 (O58636)
  C-terminal L-cysteinyl-[HypE protein] + carbamoyl phosphate + ATP + H2O = C-terminal S-carboxamide-L-cysteinyl-[HypE protein] + AMP + phosphate + diphosphate + H(+) [RHEA:55636]
